One subsystem of EMBL GEMs Nocardia tenerifensis NBRC 101015, a genome-scale metabolic model of Nocardia tenerifensis NBRC 101015: 82 reactions and 87 genes.
The model file names no subsystems; reactions are grouped by the subsystem or pathway that their identifiers have in BiGG, VMH, KEGG or MetaCyc, so a group may be only a fragment of its pathway.

1. 2  hydroxymethyl phenol transport inout via proton symport
   H+ [extracellular space] + 2 Hydroxymethyl phenol [extracellular space] <=> H+ [cytosol] + 2 Hydroxymethyl phenol [cytosol]

2. L arabinitol transport via passive diffusion
   L Arabinitol [extracellular space] <=> L Arabinitol [cytosol]

3. ACYSBMNt
   Acetyl-cystine-bimane [cytosol] <=> Acetyl-cystine-bimane [extracellular space]

4. Adenosine transport in via proton symport
   Adenosine [extracellular space] + H+ [extracellular space] => Adenosine [cytosol] + H+ [cytosol]
   Genes: WP_040732661.1

5. L-arabinose transport via ABC system, EC 3.6.3.17
   ATP [cytosol] + H2O [cytosol] + L-Arabinose [extracellular space] => ADP [cytosol] + L-Arabinose [cytosol] + H+ [cytosol] + Phosphate [cytosol]
   Genes: WP_051187719.1

6. L-arabinose transport via proton symport
   L-Arabinose [extracellular space] + H+ [extracellular space] <=> L-Arabinose [cytosol] + H+ [cytosol]
   Genes: WP_040738087.1 or WP_040739730.1

7. Arbutin transport via PEPPyr PTS
   Phosphoenolpyruvate [cytosol] + Arbutin [extracellular space] => Arbutin 6-phosphate [cytosol] + Pyruvate [cytosol]

8. L asparagine reversible transport via proton symport
   L-Asparagine [extracellular space] + H+ [extracellular space] <=> L-Asparagine [cytosol] + H+ [cytosol]
   Genes: WP_040738578.1

9. BMNt
   Bimane [cytosol] <=> Bimane [extracellular space]

10. R R  butanediol transport
   R R 2 3 Butanediol [cytosol] <=> R R 2 3 Butanediol [extracellular space]

11. Butanesulfonate transport via ABC system
   ATP [cytosol] + H2O [cytosol] + Butanesulfonate [extracellular space] => ADP [cytosol] + H+ [cytosol] + Phosphate [cytosol] + Butanesulfonate [cytosol]
   Genes: WP_040735213.1 and WP_040737680.1 and WP_051187528.1

12. Calcium transport inout via proton antiporter
   Calcium [cytosol] + H+ [extracellular space] <=> H+ [cytosol] + Calcium [extracellular space]
   Genes: WP_040732432.1

13. Choline transport via ABC system
   ATP [cytosol] + H2O [cytosol] + Choline [extracellular space] => ADP [cytosol] + Choline [cytosol] + H+ [cytosol] + Phosphate [cytosol]
   Genes: (WP_040742643.1 and WP_051187805.1) or (WP_040738507.1 and WP_040738509.1 and WP_040738510.1 and WP_040738521.1)

14. Chloride transport via proton antiport (2:1) (periplasm)
   H+ [cytosol] + 2 Chloride [extracellular space] <=> 2 Chloride [cytosol] + H+ [extracellular space]

15. Cobalt (Co+2) transport via diffusion (extracellular to cytoplasm)
   Co2+ [cytosol] <=> Co2+ [extracellular space]
   Genes: WP_040738527.1

16. Cytosine transport in via proton symport
   Cytosine [extracellular space] + H+ [extracellular space] => Cytosine [cytosol] + H+ [cytosol]
   Genes: WP_040732661.1 or WP_040738726.1

17. Cytidine transport in via proton symport
   Cytidine [extracellular space] + H+ [extracellular space] => Cytidine [cytosol] + H+ [cytosol]

18. D-alanine transport via proton symport
   D-Alanine [extracellular space] + H+ [extracellular space] <=> D-Alanine [cytosol] + H+ [cytosol]
   Genes: WP_040732610.1 or WP_040734495.1 or WP_083895117.1

19. D-serine transport via proton symport
   H+ [extracellular space] + D-Serine [extracellular space] <=> H+ [cytosol] + D-Serine [cytosol]
   Genes: WP_040734495.1

20. Ethanesulfonate transport via ABC system
   ATP [cytosol] + H2O [cytosol] + Ethanesulfonate [extracellular space] => ADP [cytosol] + H+ [cytosol] + Phosphate [cytosol] + Ethanesulfonate [cytosol]
   Genes: WP_040735213.1 and WP_040737680.1 and WP_051187528.1

21. Iron (II) transport via ABC system
   ATP [cytosol] + H2O [cytosol] + Fe2+ [extracellular space] => ADP [cytosol] + Fe2+ [cytosol] + H+ [cytosol] + Phosphate [cytosol]
   Genes: WP_040732813.1 or (WP_040735350.1 and WP_040735351.1)

22. Iron (III) transport via ABC system, EC 3.6.3.30
   ATP [cytosol] + H2O [cytosol] + Fe3+ [extracellular space] => ADP [cytosol] + Fe3+ [cytosol] + H+ [cytosol] + Phosphate [cytosol]
   Genes: WP_040735350.1 and WP_040735351.1

23. Ferric iron uptake, plasma membrane
   Fe3+ [extracellular space] => Fe3+ [cytosol]
   Genes: WP_040741034.1 and WP_040741043.1 and WP_063713425.1

24. Fumarate reversible transport via symport
   Fumarate [extracellular space] + H+ [extracellular space] <=> Fumarate [cytosol] + H+ [cytosol]
   Genes: WP_040738364.1 or WP_051187582.1

25. D galactose transport in via proton symport
   D-Galactose [extracellular space] + H+ [extracellular space] => D-Galactose [cytosol] + H+ [cytosol]
   Genes: WP_040734328.1 or WP_040738087.1 or WP_040742518.1

26. D-glucose transport via ABC system, EC 3.6.3.17
   ATP [cytosol] + H2O [cytosol] + D-Glucose [extracellular space] => ADP [cytosol] + D-Glucose [cytosol] + H+ [cytosol] + Phosphate [cytosol]
   Genes: WP_040740016.1 and WP_040740017.1 and WP_040742443.1

27. L-glutamine transport via ABC system, EC 3.6.3.21
   ATP [cytosol] + H2O [cytosol] + L-Glutamine [extracellular space] => ADP [cytosol] + L-Glutamine [cytosol] + H+ [cytosol] + Phosphate [cytosol]
   Genes: WP_040733649.1 and WP_040733675.1 and WP_040733685.1

28. L-glutamate transport via ABC system, EC 3.6.3.21
   ATP [cytosol] + H2O [cytosol] + L-Glutamate [extracellular space] => ADP [cytosol] + L-Glutamate [cytosol] + H+ [cytosol] + Phosphate [cytosol]
   Genes: WP_040733682.1 and WP_040733685.1

29. L glutamate transport via proton symport  reversible
   L-Glutamate [extracellular space] + H+ [extracellular space] <=> L-Glutamate [cytosol] + H+ [cytosol]
   Genes: WP_051187625.1

30. Na+/glutamate symport
   L-Glutamate [extracellular space] + Sodium [extracellular space] => L-Glutamate [cytosol] + Sodium [cytosol]
   Genes: WP_051187625.1

31. Glycine betaine transport via ABC system
   ATP [cytosol] + H2O [cytosol] + Glycine betaine [extracellular space] => ADP [cytosol] + Glycine betaine [cytosol] + H+ [cytosol] + Phosphate [cytosol]
   Genes: (WP_040742643.1 and WP_051187805.1) or (WP_040738507.1 and WP_040738509.1 and WP_040738510.1 and WP_040738521.1)

32. Glycine betaine transport via proton symport, reversible
   Glycine betaine [extracellular space] + H+ [extracellular space] <=> Glycine betaine [cytosol] + H+ [cytosol]
   Genes: WP_040737756.1

33. Sn-Glycerol 3-phosphate transport via ABC system, EC 3.6.3.20
   ATP [cytosol] + H2O [cytosol] + Glycerol 3-phosphate [extracellular space] => ADP [cytosol] + Glycerol 3-phosphate [cytosol] + H+ [cytosol] + Phosphate [cytosol]
   Genes: (WP_040739513.1 and WP_083894713.1 and WP_085998270.1) or (WP_040740219.1 and WP_040740220.1 and WP_040740225.1 and WP_083894840.1)

34. Glycerol transport via uniport (facilitated diffusion)
   Glycerol [extracellular space] => Glycerol [cytosol]
   Genes: WP_040732518.1

35. Hexadecanoate transport via proton symport
   H+ [periplasm] + Hexadecanoate (n-C16:0) [periplasm] => H+ [cytosol] + Hexadecanoate (n-C16:0) [cytosol]
   Genes: WP_040733651.1

36. Hexanesulfonate transport via ABC system
   ATP [cytosol] + H2O [cytosol] + Hexanesulfonate [extracellular space] => ADP [cytosol] + H+ [cytosol] + Phosphate [cytosol] + Hexanesulfonate [cytosol]
   Genes: WP_040735213.1 and WP_040737680.1 and WP_051187528.1

37. Ydroxyphenylacetate transport in via proton symporter
   H+ [extracellular space] + 4-Hydroxyphenylacetate [extracellular space] <=> H+ [cytosol] + 4-Hydroxyphenylacetate [cytosol]
   Genes: WP_040733318.1

38. Hydroquinone transport inout via proton symport
   H+ [extracellular space] + Hydroquinone [extracellular space] <=> H+ [cytosol] + Hydroquinone [cytosol]

39. Inosine transport in via proton symport
   H+ [extracellular space] + Inosine [extracellular space] => H+ [cytosol] + Inosine [cytosol]
   Genes: WP_040732661.1

40. Inositol transport in via proton symport
   H+ [extracellular space] + Myo-Inositol [extracellular space] <=> H+ [cytosol] + Myo-Inositol [cytosol]
   Genes: WP_051187595.1

41. Isethionate transport via ABC system
   ATP [cytosol] + H2O [cytosol] + Isethionate [extracellular space] => ADP [cytosol] + H+ [cytosol] + Phosphate [cytosol] + Isethionate [cytosol]
   Genes: WP_040735213.1 and WP_040737680.1 and WP_051187528.1

42. Potassium ABC transporter, EC 3.6.3.12
   ATP [cytosol] + H2O [cytosol] + Potassium [extracellular space] => ADP [cytosol] + H+ [cytosol] + Potassium [cytosol] + Phosphate [cytosol]
   Genes: WP_040733007.1 and WP_040733010.1 and WP_085998141.1

43. L-leucine transport in via sodium symport
   L-Leucine [periplasm] + Sodium [periplasm] <=> L-Leucine [cytosol] + Sodium [cytosol]

44. L LACt3
   L-Lactate [cytosol] + H+ [extracellular space] => H+ [cytosol] + L-Lactate [extracellular space]
   Genes: WP_051187859.1

45. L lysine transport out via proton antiport reversible
   L-Lysine [cytosol] + H+ [extracellular space] => H+ [cytosol] + L-Lysine [extracellular space]
   Genes: WP_040729814.1

46. L malate reversible transport via proton symport
   H+ [extracellular space] + L-Malate [extracellular space] <=> H+ [cytosol] + L-Malate [cytosol]
   Genes: WP_040738364.1 or WP_051187582.1

47. Malate transport via diffusion (periplasm to cytosol)
   H+ [periplasm] + L-Malate [periplasm] <=> H+ [cytosol] + L-Malate [cytosol]

48. Namalate symporter
   L-Malate [extracellular space] + Sodium [extracellular space] => L-Malate [cytosol] + Sodium [cytosol]
   Genes: WP_040740485.1

49. Maltose transport via ABC system, EC 3.6.3.19
   ATP [cytosol] + H2O [cytosol] + Maltose [extracellular space] => ADP [cytosol] + H+ [cytosol] + Maltose [cytosol] + Phosphate [cytosol]
   Genes: WP_040740016.1 and WP_040740017.1 and WP_040742443.1

50. MALTHPabc
   ATP [cytosol] + H2O [cytosol] + Maltoheptaose [extracellular space] => ADP [cytosol] + H+ [cytosol] + Maltoheptaose [cytosol] + Phosphate [cytosol]
   Genes: WP_040740016.1 and WP_040740017.1 and WP_040742443.1

51. L-methionine transport via ABC system
   ATP [cytosol] + H2O [cytosol] + L-Methionine [extracellular space] => ADP [cytosol] + H+ [cytosol] + L-Methionine [cytosol] + Phosphate [cytosol]
   Genes: WP_040737842.1 and WP_040737845.1 and WP_040737846.1

52. Magnesium transport in/out via permease (no H+)
   Magnesium [extracellular space] => Magnesium [cytosol]
   Genes: WP_040737677.1 or WP_040738527.1

53. Manganese transport in via proton symport
   H+ [extracellular space] + Mn2+ [extracellular space] => H+ [cytosol] + Mn2+ [cytosol]
   Genes: WP_040731305.1

54. Molybdate transport via ABC system, EC 3.6.3.29
   ATP [cytosol] + H2O [cytosol] + Molybdate [extracellular space] => ADP [cytosol] + H+ [cytosol] + Molybdate [cytosol] + Phosphate [cytosol]

55. Methanesulfonate transport via ABC system
   ATP [cytosol] + H2O [cytosol] + Methanesulfonate [extracellular space] => ADP [cytosol] + H+ [cytosol] + Methanesulfonate [cytosol] + Phosphate [cytosol]
   Genes: WP_040735213.1 and WP_040737680.1 and WP_051187528.1

56. Sodium proton antiporter (H:NA is 2)
   Sodium [cytosol] + 2 H+ [extracellular space] => 2 H+ [cytosol] + Sodium [extracellular space]
   Genes: WP_040730021.1

57. O-antigen unit (O5) translocase
   H+ [periplasm] + Undecaprenyl diphosphate galactose-rhamnose-mannose-abequose-acetyl [cytosol] => H+ [cytosol] + Undecaprenyl diphosphate galactose-rhamnose-mannose-abequose-acetyl [periplasm]

58. O-antigen unit (O5) translocase
   Undecaprenyl diphosphate galactose-rhamnose-mannose-abequose-acetyl [periplasm] => Undecaprenyl diphosphate galactose-rhamnose-mannose-abequose-acetyl [extracellular space]

59. Pdima translocase
   Phthiocerol dimycocerosate A (Mtb) [cytosol] => Phthiocerol dimycocerosate A (Mtb) [extracellular space]

60. Phosphate transport via ABC system, EC 3.6.3.27
   ATP [cytosol] + H2O [cytosol] + Phosphate [extracellular space] => ADP [cytosol] + H+ [cytosol] + 2 Phosphate [cytosol]
   Genes: WP_040730908.1

61. L-proline transport via ABC system
   ATP [cytosol] + H2O [cytosol] + L-Proline [extracellular space] => ADP [cytosol] + H+ [cytosol] + Phosphate [cytosol] + L-Proline [cytosol]
   Genes: (WP_040742643.1 and WP_051187805.1) or (WP_040738507.1 and WP_040738509.1 and WP_040738510.1 and WP_040738521.1)

62. Raffinose transport in via proton symport
   H+ [extracellular space] + Raffinose [extracellular space] => H+ [cytosol] + Raffinose [cytosol]

63. L serine reversible transport via proton symport
   H+ [extracellular space] + L-Serine [extracellular space] <=> H+ [cytosol] + L-Serine [cytosol]
   Genes: WP_040734495.1

64. SKMt2
   H+ [extracellular space] + Shikimate [extracellular space] <=> H+ [cytosol] + Shikimate [cytosol]
   Genes: WP_040734616.1

65. Sulfur diffusion
   Sulfur [extracellular space] <=> Sulfur [cytosol]
   Genes: none (spontaneous)

66. Sulfoacetate transport via ABC system
   ATP [cytosol] + H2O [cytosol] + Sulfoacetate [extracellular space] => ADP [cytosol] + H+ [cytosol] + Phosphate [cytosol] + Sulfoacetate [cytosol]
   Genes: WP_040735213.1 and WP_040737680.1 and WP_051187528.1

67. Sulfate transport via ABC system, EC 3.6.3.25
   ATP [cytosol] + H2O [cytosol] + Sulfate [extracellular space] => ADP [cytosol] + H+ [cytosol] + Phosphate [cytosol] + Sulfate [cytosol]
   Genes: WP_040732912.1 and WP_040732913.1 and WP_051186442.1 and WP_085998138.1

68. Tartrate/succinate antiporter
   Succinate [cytosol] + L-tartrate [extracellular space] <=> L-tartrate [cytosol] + Succinate [extracellular space]
   Genes: WP_040733318.1

69. Taurine transport via ABC system, EC 3.6.3.36
   ATP [cytosol] + H2O [cytosol] + Taurine [extracellular space] => ADP [cytosol] + H+ [cytosol] + Phosphate [cytosol] + Taurine [cytosol]
   Genes: (WP_040729821.1 and WP_040734563.1 and WP_051186181.1) or (WP_040735213.1 and WP_040737680.1 and WP_051187528.1)

70. L threonine reversible transport via proton symport
   H+ [extracellular space] + L-Threonine [extracellular space] <=> H+ [cytosol] + L-Threonine [cytosol]
   Genes: WP_085998184.1

71. Trehalose  transport via ABC system
   ATP [cytosol] + H2O [cytosol] + Trehalose [extracellular space] => ADP [cytosol] + H+ [cytosol] + Phosphate [cytosol] + Trehalose [cytosol]
   Genes: WP_040740016.1 and WP_040740017.1 and WP_040742443.1

72. Thiosulfate transport via ABC system, EC 3.6.3.25
   ATP [cytosol] + H2O [cytosol] + Thiosulfate [extracellular space] => ADP [cytosol] + H+ [cytosol] + Phosphate [cytosol] + Thiosulfate [cytosol]
   Genes: WP_040732912.1 and WP_040732913.1 and WP_051186442.1 and WP_085998138.1

73. Urate permease
   H+ [extracellular space] + Urate [extracellular space] <=> H+ [cytosol] + Urate [cytosol]
   Genes: WP_083895126.1

74. Xanthine transport in via proton symport
   H+ [extracellular space] + Xanthine [extracellular space] => H+ [cytosol] + Xanthine [cytosol]
   Genes: WP_051187968.1 or WP_083895126.1

75. D-xylose transport via ABC system
   ATP [cytosol] + H2O [cytosol] + D-Xylose [extracellular space] => ADP [cytosol] + H+ [cytosol] + Phosphate [cytosol] + D-Xylose [cytosol]
   Genes: (WP_040732476.1 and WP_040732487.1 and WP_063713457.1) or (WP_040740016.1 and WP_040740017.1 and WP_040742443.1) or (WP_040740937.1 and WP_063713457.1 and WP_083894865.1)

76. D-xylose transport in via proton symport
   H+ [extracellular space] + D-Xylose [extracellular space] => H+ [cytosol] + D-Xylose [cytosol]
   Genes: WP_040738087.1 or WP_051187595.1

77. Citrate transport in via Zn complex
   Citrate [extracellular space] + H+ [extracellular space] + Zinc [extracellular space] => Citrate [cytosol] + H+ [cytosol] + Zinc [cytosol]

78. Zinc transport out via antiport
   Zinc [cytosol] + H+ [extracellular space] + Potassium [extracellular space] => H+ [cytosol] + Potassium [cytosol] + Zinc [extracellular space]
   Genes: WP_040732493.1

79. Copper transport via ABC system, EC 3.6.3.4
   ATP [cytosol] + H2O [cytosol] + Cu2+ [extracellular space] => ADP [cytosol] + Cu2+ [cytosol] + H+ [cytosol] + Phosphate [cytosol]
   Genes: WP_040738077.1

80. Copper export via ATPase, EC 3.6.3.4
   ATP [cytosol] + Cu2+ [cytosol] + H2O [cytosol] => ADP [cytosol] + H+ [cytosol] + Phosphate [cytosol] + Cu2+ [extracellular space]
   Genes: WP_040732715.1 or WP_040738077.1 or WP_083894523.1

81. D-ribose transport via ABC system, EC 3.6.3.17
   ATP [cytosol] + H2O [cytosol] + D-Ribose [extracellular space] => ADP [cytosol] + H+ [cytosol] + Phosphate [cytosol] + D-Ribose [cytosol]
   Genes: (WP_040740016.1 and WP_040740017.1 and WP_040742443.1) or (WP_040741548.1 and WP_040742374.1 and WP_040742431.1 and WP_085998379.1)

82. D ribose transport out via ABC system
   ATP [cytosol] + H2O [cytosol] + D-Ribose [cytosol] => ADP [cytosol] + H+ [cytosol] + Phosphate [cytosol] + D-Ribose [extracellular space]
   Genes: WP_040741548.1 and WP_040742374.1 and WP_040742431.1 and WP_085998379.1

Subsystem: Transport